Pathway: Aminobenzoate degradation - Alkalihalophilus pseudofirmus
KEGG pathway bpf00627
Organism: Alkalihalophilus pseudofirmus (Prokaryotes > Bacteria > Bacilli > Alkalihalophilus)
The steps and any description are KEGG's general ones. This genome's genes are matched to them by orthology.
Class: Metabolism > Xenobiotics biodegradation and metabolism

[Reactions]
  Phenol => 4-Hydroxybenzoate. 4-Hydroxybenzoate <=> Phenol + CO2 (R01238, EC 4.1.1.61). Catalysed by flavin prenyltransferase: BpOF4_15410.
  Benzamide => Benzoate. Benzamide + H2O <=> Benzoate + Ammonia (R05590, EC 3.5.1.4). Catalysed by amidase: BpOF4_10395.
  3-Hydroxy-5-oxohexanoate => 3-Hydroxy-5-oxohexanoyl-CoA. 3-Hydroxy-5-oxohexanoate + Acetyl-CoA <=> 3-Hydroxy-5-oxohexanoyl-CoA + Acetate (R07832, EC 2.8.3.8). Catalysed by acetate CoA/acetoacetate CoA-transferase alpha subunit: atoD (BpOF4_18600); acetate CoA/acetoacetate CoA-transferase beta subunit: atoA (BpOF4_18595).
